Organism: Rattus norvegicus (translated from human by orthology)

Regulation collected from pathway and interaction resources:
- A0A8I6A2T9 activates [this gene product] [Adhesome, HINT, HPRD, HuRI, IntAct, NetPath, PhosphoPoint, SPIKE, Wang; PMID 10026169, 10592173, 11557983, 26186194, 33961781, 35271311, 25416956, 31515488, 32296183, 16713569]
- Egfr activates [this gene product] [CancerCellMap, HINT, HPRD, Lit-BM-17, NetPath, PhosphoPoint, SIGNOR, SPIKE, SignaLink3, Wang; PMID 9843575, 22973453, 24658140, 25402006, 9737977, 1333047, 10026169, 1333046, 16713569, 23331499]
- Pdgfrb (Platelet-derived growth factor receptor beta) activates [this gene product] [BioGRID, ELM, HINT, HPRD, Lit-BM-17, PhosphoPoint, SIGNOR, SPIKE, SignaLink3, Wang; PMID 11027258, 16636066, 9737977, 10026169, 16713569, 23331499]
- Efnb1 activates [this gene product] [ELM, HPRD, KEGG, SPIKE; PMID 16636066, 11557983, 16713569]
- Ntrk2 activates [this gene product] [HPRD, Lit-BM-17, PhosphoPoint, SIGNOR, SPIKE, SignaLink3; PMID 12074588, 16713569, 23331499]
- Pkn2 acts on [this gene product] [CancerCellMap, Cui2007, HPRD, Lit-BM-17, NetPath, PhosphoPoint, SPIKE, Wang; PMID 10026169, 16752908, 16713569]
- Ptk2 activates [this gene product] [Adhesome, HPRD, PhosphoPoint, SPIKE, Wang; PMID 10592173, 11950595, 16713569]
- A6KSF8 acts on [this gene product] [DOMINO, HINT, PhosphoPoint, SPIKE; PMID 16273093, 22973453]
- Erbb2 acts on [this gene product] [DOMINO, HINT, PhosphoPoint, SPIKE; PMID 16273093, 22973453]
- Erbb4 acts on [this gene product] [DOMINO, HINT, PhosphoPoint, SPIKE; PMID 16729043, 22973453]
- Ilk acts on [this gene product] [Adhesome, PhosphoPoint, SPIKE; PMID 10022929, 16713569]
- A0A0G2KAB1 acts on [this gene product] [DOMINO, HPRD, Lit-BM-17, PhosphoPoint, SPIKE; PMID 16337946]
- Axl acts on [this gene product] [HPRD, InnateDB, PhosphoPoint; PMID 12470648]
- Bcr (Breakpoint cluster region protein) acts on [this gene product] [PhosphoPoint, SPIKE; PMID 16713569]
- Fgfr1 acts on [this gene product] [HPRD, PhosphoPoint; PMID 15117958]
- Signalling regulators without a cited paper, each activates [this gene product]: A0A0G2K514 [KEGG-MEDICUS]; A0A8J8XNH3, Fyn, Pdgfb, Pdgfd, Src [Wang]
- Signalling regulators without a cited paper, each inhibits [this gene product]: A0A8I5Y5L2 [Wang]
- A0A0G2JSI8 regulates transcription of [this gene product] [HTRIdb; PMID 20610535]
- Foxp3 regulates transcription of [this gene product] [HTRIdb; PMID 20554955]
- Binding partners, no direction known: A0A8I5ZY85 [Adhesome, HPRD, HuRI, IntAct, SPIKE; PMID 16189514, 25416956, 31515488, 32296183, 16713569]; A0A8I5ZYG5 [ELM, HINT, HPRD, IntAct, Lit-BM-17, SPIKE; PMID 15764601, 12206665, 12606549, 16713569]; A6H9Q3 [Adhesome, CancerCellMap, Cui2007, HPRD, NetPath, SPIKE, Wang; PMID 10026169, 16713569]; A6I681 [Cui2007, Wang]; A6IE88 [HINT, IntAct, Wang; PMID 26871637, 33961781, 25416956]; A6JW94 [Adhesome, Wang; PMID 9843575]; A6KIB5 [HuRI, IntAct; PMID 32296183]; Abi1 [Adhesome, HPRD, SPIKE, Wang; PMID 11557983, 26186194, 16713569]; Abi3 [HuRI, IntAct, Wang; PMID 25416956, 32296183]; Atn1 [HPRD, SPIKE; PMID 16713569]; Axin1 [HPRD, SPIKE; PMID 11557983, 16713569]; Bcar1 [Adhesome, HuRI, Wang; PMID 20637038]; Bcl11a [HuRI, IntAct; PMID 25416956, 32296183]; Cblb [HINT, HPRD, IntAct, SPIKE; PMID 26871637, 33961781, 16189514, 25416956, 16713569]; Cd3e [ELM, HINT, HPRD, HuRI, IntAct, LMPID, Lit-BM-17, SPIKE; PMID 17617578, 18644376, 12110186, 32296183, 16713569]; Cpsf6 [HPRD, HuRI, SPIKE; PMID 16189514, 16713569]; Cpsf7 [HPRD, HuRI, IntAct, SPIKE; PMID 16189514, 25416956, 16713569]; Dnm2 [Adhesome, Wang; PMID 10206341]; Dok1 [HINT, HPRD, SPIKE; PMID 33961781, 9737977, 16713569]; Eef1g [HPRD, SPIKE; PMID 16169070, 16713569]; Etl4 [HPRD, SPIKE; PMID 16189514, 16713569]; F8WG62 [HINT, HPRD, SPIKE; PMID 11557983, 16189514, 16713569]; Fam53c [HuRI, IntAct; PMID 25416956, 32296183]; Faslg [HINT, HuRI, IntAct; PMID 19807924, 32296183]; Fxr2 [HPRD, SPIKE; PMID 16189514, 16713569]; Fyb1 [HINT, IntAct, Lit-BM-17; PMID 22074159, 25814554]; Git2 [Adhesome, Wang; PMID 26186194]; LOC100359916 [HINT, HPRD, SPIKE; PMID 11557983, 16189514, 16713569]; Lcp2 [HINT, HuRI, IntAct, Wang; PMID 26871637, 25416956, 32296183]; Lims1 [Adhesome, HINT, HPRD, IntAct, Lit-BM-17, SPIKE, Wang; PMID 10022929, 12794636, 15721255, 9843575, 10574708, 16713569]
- Binding partners, no direction known: Lrriq3 [HINT, IntAct; PMID 26871637, 25416956]; Lzts2 [HINT, IntAct; PMID 26871637, 25416956]; Nckipsd [HINT, HPRD, HuRI, IntAct, SPIKE; PMID 33961781, 16189514, 16713569]; Nhsl2 [HuRI, IntAct; PMID 32296183]; Nphs1 [HPRD, SPIKE; PMID 16525419, 17145710]; Pik3ap1 [HINT, HuRI; PMID 33961781]; Rassf7 [HINT, IntAct; PMID 33961781, 25416956, 31515488]; Rhou [Adhesome, HINT, IntAct, Lit-BM-17; PMID 15350535, 16752908, 18086875]; Sf3b4 [HPRD, HuRI, IntAct, SPIKE; PMID 16189514, 25416956, 32296183, 16713569]; Snx6 [Cui2007, Wang]; Sorbs1 [Adhesome, Wang; PMID 11557983]; Trim27 [HuRI, IntAct; PMID 25416956, 32296183]; Trim41 [HuRI, IntAct; PMID 25416956, 32296183]; Vps37b [HuRI, IntAct; PMID 25416956, 32296183]; Wasf1 [HINT, HuRI, IntAct; PMID 33961781, 32296183]; Wbp11 [HPRD, SPIKE; PMID 16189514, 16713569]; Wipf1 [HINT, HuRI; PMID 33961781]

Target: A6INR5
Identifier: A6INR5